EMBL GEMs Bifidobacterium stellenboschense DSM 23968: Xylan Metabolism
Organism: Bifidobacterium stellenboschense DSM 23968
4 reactions and 2 genes.
The model file names no subsystems; reactions are grouped by the subsystem or pathway that their identifiers have in BiGG, VMH, KEGG or MetaCyc, so a group may be only a fragment of its pathway.

1. Alpha-glucuronidase, de-branching xylan (GLCURS1)
   H2O + Xylan (4 backbone units, 1 glcur side chain) <-> D-Glucuronate + Xylotetraose  (cytosol)

2. Exo-xylosidase (XYLOS1)
   3 H2O + Xylotetraose <-> 4 D-Xylose  (cytosol)
   Genes: WP_034530063.1 or WP_084686041.1

3. Exo-xylosidase (XYLOS2)
   2 H2O + Xylotriose <-> 3 D-Xylose  (cytosol)
   Genes: WP_034530063.1 or WP_084686041.1

4. Exo-xylosidase (XYLOS3)
   H2O + Xylobiose <-> 2 D-Xylose  (cytosol)
   Genes: WP_034530063.1 or WP_084686041.1

Genes: WP_034530063.1, WP_084686041.1